Propanoate degradation in Streptomyces jeddahensis

Class: Organic acid metabolism. Proteins placed by automatic annotation (unreviewed entries).

Member: aconitate hydratase (EC 4.2.1.3). Genes: acnA (STSP_38900, A0A177HPM9)
  citrate = D-threo-isocitrate [RHEA:10336]
Member: 3-isopropylmalate dehydratase (EC 4.2.1.33). Genes: leuC (STSP_19130, A0A177HVS7)
  (2R,3S)-3-isopropylmalate = (2S)-2-isopropylmalate [RHEA:32287]
